MapMan bin: Protein translocation > chloroplast > thylakoid tail-anchored protein insertion system
Species: Physcomitrium patens
Database: MapMan bin assignment (MapMan store resource 542)
Identifier: 23.1.8
Parent bin: Protein translocation > chloroplast
Child terms with annotated genes: Protein translocation > chloroplast > thylakoid tail-anchored protein insertion system > targeting factor (GET3B/C) (2)

Protein translocation > chloroplast > thylakoid tail-anchored protein insertion system > targeting factor (GET3B/C) (2):
- pp3c19_12470v3.1
- pp3c22_13860v3.1
